A KEGG organism pathway
Organism: Riemerella anatipestifer ATCC 11845 = DSM 15868 (Prokaryotes > Bacteria > Bacteroidota > Riemerella)
Derived from the reference map by orthology, which does not show that the pathway is active here.

Reactions
* di-trans,poly-cis-Undecaprenyl diphosphate => di-trans,poly-cis-Undecaprenyl phosphate. di-trans,poly-cis-Undecaprenyl diphosphate + H2O <=> di-trans,poly-cis-Undecaprenyl phosphate + Orthophosphate (R05627, EC 3.6.1.27). Catalysed by undecaprenyl-diphosphatase: Riean_0010; undecaprenyl-diphosphatase: Riean_0425.

Name of this pathway: Teichoic acid biosynthesis - Riemerella anatipestifer ATCC 11845 = DSM 15868
KEGG pathway ran00552
Class: Metabolism > Glycan biosynthesis and metabolism

Teichoic acids (TAs) are a class of cell surface glycopolymers found in the cell wall of Gram-positive bacteria. They are anionic polymers consisting of glycerol phosphate (GroP) or ribitol phosphate (RboP) repeat units linked by phosphodiester bonds. There are two types of teichoic acids: wall teichoic acid (WTA), which is attached to peptidoglycan by a disaccharide linkage unit, and lipoteichoic acid (LTA), which is attached to the plasma membrane by the Glc-DAG anchor. The repat units of both WTA and LTA may further be modified by glycosyl residues and/or D-alanine esters, generating structural variations.
